Integrated stress response (ISR) signaling pathway - Xylanimonas cellulosilytica
KEGG pathway xce04156
Organism: Xylanimonas cellulosilytica (Prokaryotes > Bacteria > Actinomycetota > Xylanimonas)
Derived from the reference map by orthology, which does not show that the pathway is active here.
Class: Cellular Processes > Cell growth and death

Genes:
Xcel_R0016: tRNA-Met [K14230]
Xcel_R0018: tRNA-Met [K14230]
Xcel_R0041: tRNA-Met [K14230]
Xcel_0201: chaperone protein DnaK [K04043]
Xcel_2941: chaperonin GroEL [K04077; EC 5.6.1.7]
